One subsystem of EMBL GEMs Marivita hallyeonensis DSM 29431, a genome-scale metabolic model of Marivita hallyeonensis DSM 29431: 3 reactions and 6 genes.
The model file names no subsystems; reactions are grouped by the subsystem or pathway that their identifiers have in BiGG, VMH, KEGG or MetaCyc, so a group may be only a fragment of its pathway.

1. Choline dehydrogenase, EC 1.1.1.1
   Choline + NAD+ -> Betaine aldehyde + H+ + NADH  (cytosol)
   Genes: WP_072779288.1 or WP_072779961.1

2. D amino acid oxidase, EC 1.4.3.3
   D-Alanine + H2O + O2 -> Hydrogen peroxide + Ammonium + Pyruvate  (cytosol)
   Genes: WP_072777350.1

3. G glutamyltransferase, EC 2.3.2.2
   L-Alanine + Reduced glutathione -> Cys-Gly + 5 L Glutamyl L alanine  (cytosol)
   Genes: WP_072775688.1 or (WP_072777543.1 and WP_072779968.1)

Subsystem: Other Amino Acid Metabolism